Ribosome biogenesis in eukaryotes - Antiquaquibacter oligotrophicus
KEGG pathway aog03008
Organism: Antiquaquibacter oligotrophicus (Prokaryotes > Bacteria > Actinomycetota > Antiquaquibacter)
Genes are placed on KEGG's reference pathway by orthology. The organism may not use every step.
Class: Genetic Information Processing > Translation

Ribosomes are the cellular factories responsible for making proteins. In eukaryotes, ribosome biogenesis involves the production and correct assembly of four rRNAs and about 80 ribosomal proteins. It requires hundreds of factors not present in the mature particle. In the absence of these proteins, ribosome biogenesis is stalled and cell growth is terminated even under optimal growth conditions. The primary pre-rRNA transcript is assembled into the 90S pre-ribosome, which contains both 40S and 60S assembly factors. Within this complex, the pre-rRNA is cleaved. pre-60S ribosomes are subjected to several sequential processing steps in the nucleoplasm involving numerous assembly intermediates before it is exported to the cytoplasm and matured into the 60S ribosomal subunit. The pre-40S ribosome is matured to the small ribosomal subunit in the cytoplasm by cleavage.

Genes
rnc (LH407_11930): ribonuclease III [K03685; EC 3.1.26.3]
orn (LH407_12730): oligoribonuclease [K13288; EC 3.1.-.-]
